Phosphatidylinositol signaling system - Rhinopithecus bieti (black snub-nosed monkey)
KEGG pathway rbb04070
Organism: Rhinopithecus bieti (black snub-nosed monkey) (Eukaryotes > Animals > Mammals > Primates)
Derived from the reference map by orthology, which does not show that the pathway is active here.
Class: Environmental Information Processing > Signal transduction

Reactions:
  1D-myo-Inositol 3-phosphate => myo-Inositol. 1D-myo-Inositol 3-phosphate + H2O <=> myo-Inositol + Orthophosphate (R01187, EC 3.1.3.25). Catalysed by myo-inositol-1(or 4)-monophosphatase: 108519734, IMPA2 (108527487).
  myo-Inositol + CDP-diacylglycerol => 1-Phosphatidyl-D-myo-inositol. CDP-diacylglycerol + myo-Inositol <=> CMP + 1-Phosphatidyl-D-myo-inositol (R01802, EC 2.7.8.11). Catalysed by CDP-diacylglycerol--inositol 3-phosphatidyltransferase: CDIPT (108535384).
  1-Phosphatidyl-D-myo-inositol => 1,2-Diacyl-sn-glycerol + Inositol 1-phosphate. 1-Phosphatidyl-D-myo-inositol + H2O <=> Inositol 1-phosphate + 1,2-Diacyl-sn-glycerol (R03332, EC 3.1.4.11). Catalysed by phosphatidylinositol phospholipase C, gamma-1: PLCG1 (108519825); phosphatidylinositol phospholipase C, delta: PLCD1 (108512236), PLCD4 (108518456), PLCD3 (108532211); phosphatidylinositol phospholipase C, beta: PLCB2 (108526885), PLCB1 (108527553), PLCB4 (108527564), PLCB3 (108542252); phosphatidylinositol phospholipase C, gamma-2: PLCG2 (108539491); phosphatidylinositol phospholipase C, epsilon: PLCE1 (108521233); phosphatidylinositol phospholipase C, zeta: PLCZ1 (108539721).
  Inositol 1-phosphate => myo-Inositol. Inositol 1-phosphate + H2O <=> myo-Inositol + Orthophosphate (R01185, EC 3.1.3.25). Catalysed by myo-inositol-1(or 4)-monophosphatase: 108519734, IMPA2.
  1,2-Diacyl-sn-glycerol => Phosphatidate. ATP + 1,2-Diacyl-sn-glycerol <=> ADP + Phosphatidate (R02240, EC 2.7.1.107). Catalysed by diacylglycerol kinase (ATP): DGKH (108514132), DGKA (108516050), DGKZ (108519243), DGKD (108520097), DGKQ (108524355), DGKG (108525505), DGKE (108530314), DGKI (108532446), DGKK (108538095), DGKB (108540079).
  Phosphatidate => CDP-diacylglycerol. CTP + Phosphatidate <=> Diphosphate + CDP-diacylglycerol (R01799, EC 2.7.7.41). Catalysed by phosphatidate cytidylyltransferase: CDS1 (108515059), CDS2 (108533324).
  1-Phosphatidyl-D-myo-inositol => 1-Phosphatidyl-1D-myo-inositol 4-phosphate. ATP + 1-Phosphatidyl-D-myo-inositol <=> ADP + 1-Phosphatidyl-1D-myo-inositol 4-phosphate (R03361, EC 2.7.1.67). Catalysed by phosphatidylinositol 4-kinase A: PI4KA (108536081); phosphatidylinositol 4-kinase type 2: PI4K2B (108525776), PI4K2A (108534440); phosphatidylinositol 4-kinase B: PI4KB (108533233).
  1-Phosphatidyl-1D-myo-inositol 4-phosphate => 1-Phosphatidyl-D-myo-inositol 4,5-bisphosphate. ATP + 1-Phosphatidyl-1D-myo-inositol 4-phosphate <=> ADP + 1-Phosphatidyl-D-myo-inositol 4,5-bisphosphate (R03469, EC 2.7.1.68). Catalysed by 1-phosphatidylinositol-4-phosphate 5-kinase: 108512122, PIP5K1C (108512667), PIP5K1B (108530266), PIP5K1A (108533237).
  1-Phosphatidyl-D-myo-inositol 4,5-bisphosphate => D-myo-Inositol 1,4,5-trisphosphate + 1,2-Diacyl-sn-glycerol. 1-Phosphatidyl-D-myo-inositol 4,5-bisphosphate + H2O <=> D-myo-Inositol 1,4,5-trisphosphate + 1,2-Diacyl-sn-glycerol (R03435, EC 3.1.4.11). Catalysed by phosphatidylinositol phospholipase C, gamma-1: PLCG1; phosphatidylinositol phospholipase C, delta: PLCD1, PLCD4, PLCD3; phosphatidylinositol phospholipase C, beta: PLCB2, PLCB1, PLCB4, PLCB3; phosphatidylinositol phospholipase C, gamma-2: PLCG2; phosphatidylinositol phospholipase C, epsilon: PLCE1; phosphatidylinositol phospholipase C, zeta: PLCZ1.
  D-myo-Inositol 1,4,5-trisphosphate => 1D-myo-Inositol 1,4-bisphosphate. D-myo-Inositol 1,4,5-trisphosphate + H2O <=> 1D-myo-Inositol 1,4-bisphosphate + Orthophosphate (R03394, EC 3.1.3.56). Catalysed by inositol polyphosphate 5-phosphatase INPP5A: INPP5A (108543386).
  1D-myo-Inositol 1,4-bisphosphate => myo-Inositol 4-phosphate. 1D-myo-Inositol 1,3,4-trisphosphate + H2O <=> D-myo-Inositol 3,4-bisphosphate + Orthophosphate (R03427, EC 3.1.3.57). Catalysed by inositol polyphosphate 1-phosphatase: 108523275, INPP1 (108527575).
  myo-Inositol 4-phosphate => myo-Inositol. myo-Inositol 4-phosphate + H2O <=> myo-Inositol + Orthophosphate (R01186, EC 3.1.3.25). Catalysed by myo-inositol-1(or 4)-monophosphatase: 108519734, IMPA2.
  D-myo-Inositol 1,4,5-trisphosphate => 1D-myo-Inositol 1,3,4,5-tetrakisphosphate. ATP + D-myo-Inositol 1,4,5-trisphosphate <=> ADP + 1D-myo-Inositol 1,3,4,5-tetrakisphosphate (R03433, EC 2.7.1.127). Catalysed by 1D-myo-inositol-triphosphate 3-kinase: ITPKB (108535934), ITPKC (108539002), ITPKA (108544326).
  1D-myo-Inositol 1,3,4,5-tetrakisphosphate => 1D-myo-Inositol 1,3,4-trisphosphate. 1D-myo-Inositol 1,3,4,5-tetrakisphosphate + H2O <=> 1D-myo-Inositol 1,3,4-trisphosphate + Orthophosphate (R03430, EC 3.1.3.56). Catalysed by inositol polyphosphate 5-phosphatase INPP5A: INPP5A.
  1D-myo-Inositol 1,3,4-trisphosphate => D-myo-Inositol 3,4-bisphosphate. 1D-myo-Inositol 1,4-bisphosphate + H2O <=> myo-Inositol 4-phosphate + Orthophosphate (R03393, EC 3.1.3.57). Catalysed by inositol polyphosphate 1-phosphatase: 108523275, INPP1.
  1D-myo-Inositol 1,3,4-trisphosphate => 1D-myo-Inositol 1,3,4,6-tetrakisphosphate. ATP + 1D-myo-Inositol 1,3,4-trisphosphate <=> ADP + 1D-myo-Inositol 1,3,4,6-tetrakisphosphate (R03429, EC 2.7.1.159). Catalysed by inositol-1,3,4-trisphosphate 5/6-kinase / inositol-tetrakisphosphate 1-kinase: ITPK1 (108519106).
  1D-myo-Inositol 1,3,4,6-tetrakisphosphate => 1D-myo-Inositol 1,3,4,5,6-pentakisphosphate. ATP + 1D-myo-Inositol 1,3,4,6-tetrakisphosphate <=> ADP + 1D-myo-Inositol 1,3,4,5,6-pentakisphosphate (R03478, EC 2.7.1.140). Catalysed by inositol-polyphosphate multikinase: IPMK (108540730).
  1D-myo-Inositol 1,3,4,5,6-pentakisphosphate => Phytic acid. Phytic acid + ADP <=> 1D-myo-Inositol 1,3,4,5,6-pentakisphosphate + ATP (R05202, EC 2.7.1.158). Catalysed by inositol-pentakisphosphate 2-kinase: IPPK (108516298).
  Phytic acid => 1-Diphosinositol pentakisphosphate. ATP + Phytic acid <=> ADP + 1-Diphosinositol pentakisphosphate (R05799, EC 2.7.4.24). Catalysed by inositol-hexakisphosphate/diphosphoinositol-pentakisphosphate 1-kinase: 108520909, 108522704, PPIP5K2 (108527715).
  1-Diphosinositol pentakisphosphate => 1D-myo-Inositol 1,5-bis(diphosphate) 2,3,4,6-tetrakisphosphate. ATP + 1-Diphosinositol pentakisphosphate <=> ADP + 1D-myo-Inositol 1,5-bis(diphosphate) 2,3,4,6-tetrakisphosphate (R10548, EC 2.7.4.21). Catalysed by inositol-hexakisphosphate 5-kinase: IP6K3 (108516268), IP6K1 (108526978), IP6K2 (108527016).
  Phytic acid => 5-PP-InsP5. ATP + Phytic acid <=> ADP + 5-PP-InsP5 (R09087, EC 2.7.4.21). Catalysed by inositol-hexakisphosphate 5-kinase: IP6K3, IP6K1, IP6K2.
  5-PP-InsP5 => 1D-myo-Inositol 1,5-bis(diphosphate) 2,3,4,6-tetrakisphosphate. ATP + 5-PP-InsP5 <=> ADP + 1D-myo-Inositol 1,5-bis(diphosphate) 2,3,4,6-tetrakisphosphate (R08964, EC 2.7.4.24). Catalysed by inositol-hexakisphosphate/diphosphoinositol-pentakisphosphate 1-kinase: 108520909, 108522704, PPIP5K2.
  1D-myo-Inositol 1,3,4-trisphosphate => D-myo-Inositol 1,3-bisphosphate. 1D-myo-Inositol 1,3,4-trisphosphate + H2O <=> D-myo-Inositol 1,3-bisphosphate + Orthophosphate (R10950, EC 3.1.3.66). Catalysed by inositol polyphosphate-4-phosphatase: INPP4B (108526763), INPP4A (108529486).
  D-myo-Inositol 1,3-bisphosphate => Inositol 1-phosphate. D-myo-Inositol 1,3-bisphosphate + H2O <=> Inositol 1-phosphate + Orthophosphate (R03330, EC 3.1.3.64). Catalysed by myotubularin: MTM1 (108524429).
  1D-myo-Inositol 1,3,4,5-tetrakisphosphate => 1D-myo-Inositol 1,3,4,5,6-pentakisphosphate. ATP + 1D-myo-Inositol 1,3,4,5-tetrakisphosphate <=> ADP + 1D-myo-Inositol 1,3,4,5,6-pentakisphosphate (R10953, EC 2.7.1.151). Catalysed by inositol-polyphosphate multikinase: IPMK.
  D-myo-Inositol 1,4,5-trisphosphate => 1D-myo-Inositol 1,4,5,6-tetrakisphosphate. ATP + D-myo-Inositol 1,4,5-trisphosphate <=> ADP + 1D-myo-Inositol 1,4,5,6-tetrakisphosphate (R05800, EC 2.7.1.151). Catalysed by inositol-polyphosphate multikinase: IPMK.
  1D-myo-Inositol 1,4,5,6-tetrakisphosphate => 1D-myo-Inositol 1,3,4,5,6-pentakisphosphate. ATP + 1D-myo-Inositol 1,4,5,6-tetrakisphosphate <=> ADP + 1D-myo-Inositol 1,3,4,5,6-pentakisphosphate (R05801, EC 2.7.1.151). Catalysed by inositol-polyphosphate multikinase: IPMK.
  1-Phosphatidyl-D-myo-inositol 4,5-bisphosphate => 1-Phosphatidyl-1D-myo-inositol 4-phosphate. 1-Phosphatidyl-D-myo-inositol 4,5-bisphosphate + H2O <=> 1-Phosphatidyl-1D-myo-inositol 4-phosphate + Orthophosphate (R04404, EC 3.1.3.36). Catalysed by inositol polyphosphate 5-phosphatase INPP5B/F: OCRL (108516495), INPP5B (108542199); inositol polyphosphate 5-phosphatase INPP5E: INPP5E (108542841); synaptojanin: SYNJ1 (108536847), SYNJ2 (108540517).
  1-Phosphatidyl-1D-myo-inositol 4-phosphate => 1-Phosphatidyl-1D-myo-inositol 3,4-bisphosphate. ATP + 1-Phosphatidyl-1D-myo-inositol 4-phosphate <=> ADP + 1-Phosphatidyl-1D-myo-inositol 3,4-bisphosphate (R05795, EC 2.7.1.154). Catalysed by phosphatidylinositol-4-phosphate 3-kinase: PIK3C2A (108530624), PIK3C2B (108535188), PIK3C2G (108539722); phosphoinositide-3-kinase regulatory subunit alpha/beta/delta: PIK3R2 (108534276), PIK3R3 (108535636), PIK3R1 (108541175).
  1-Phosphatidyl-1D-myo-inositol 3,4-bisphosphate => 1-Phosphatidyl-1D-myo-inositol 3-phosphate. D-myo-Inositol 3,4-bisphosphate + H2O <=> 1D-myo-Inositol 3-phosphate + Orthophosphate (R04372, EC 3.1.3.66). Catalysed by inositol polyphosphate-4-phosphatase: INPP4B, INPP4A.
  1-Phosphatidyl-1D-myo-inositol 3-phosphate => 1-Phosphatidyl-D-myo-inositol. 1-Phosphatidyl-1D-myo-inositol 3-phosphate + H2O <=> 1-Phosphatidyl-D-myo-inositol + Orthophosphate (R03363, EC 3.1.3.64, 3.1.3.67). Catalysed by myotubularin: MTM1; phosphatidylinositol-3,4,5-trisphosphate 3-phosphatase and dual-specificity protein phosphatase PTEN: PTEN (108527540).
  1-Phosphatidyl-D-myo-inositol => 1-Phosphatidyl-1D-myo-inositol 3-phosphate. ATP + 1-Phosphatidyl-D-myo-inositol <=> ADP + 1-Phosphatidyl-1D-myo-inositol 3-phosphate (R03362, EC 2.7.1.137, 2.7.1.154). Catalysed by phosphatidylinositol 3-kinase: PIK3C3 (108537659); phosphatidylinositol-4-phosphate 3-kinase: PIK3C2A, PIK3C2B, PIK3C2G; phosphoinositide-3-kinase regulatory subunit alpha/beta/delta: PIK3R2, PIK3R3, PIK3R1.
  1-Phosphatidyl-1D-myo-inositol 3-phosphate => 1-Phosphatidyl-1D-myo-inositol 3,5-bisphosphate. ATP + 1-Phosphatidyl-1D-myo-inositol 3-phosphate <=> ADP + 1-Phosphatidyl-1D-myo-inositol 3,5-bisphosphate (R05802, EC 2.7.1.150). Catalysed by 1-phosphatidylinositol-3-phosphate 5-kinase: PIKFYVE (108540354).
  1-Phosphatidyl-1D-myo-inositol 3,5-bisphosphate => 1-Phosphatidyl-1D-myo-inositol 5-phosphate. 1-Phosphatidyl-1D-myo-inositol 3,5-bisphosphate + H2O <=> 1-Phosphatidyl-1D-myo-inositol 5-phosphate + Orthophosphate (R10928, EC 3.1.3.95). Catalysed by myotubularin: MTM1; myotubularin-related protein 1/2: MTMR1 (108524436), MTMR2 (108535733); myotubularin-related protein 3/4: MTMR3 (108517572), MTMR4 (108521630); myotubularin-related protein 6/7/8: MTMR6 (108515439), MTMR8 (108523507), MTMR7 (108526458); myotubularin-related protein 14: MTMR14 (108534803).
  1-Phosphatidyl-1D-myo-inositol 5-phosphate => 1-Phosphatidyl-D-myo-inositol 4,5-bisphosphate. ATP + 1-Phosphatidyl-1D-myo-inositol 5-phosphate <=> ADP + 1-Phosphatidyl-D-myo-inositol 4,5-bisphosphate (R05803, EC 2.7.1.149). Catalysed by 1-phosphatidylinositol-5-phosphate 4-kinase: PIP4K2C (108519705), PIP4K2A (108526629), PIP4K2B (108533956).
  1-Phosphatidyl-D-myo-inositol 4,5-bisphosphate => Phosphatidylinositol-3,4,5-trisphosphate. ATP + 1-Phosphatidyl-D-myo-inositol 4,5-bisphosphate <=> ADP + Phosphatidylinositol-3,4,5-trisphosphate (R04545, EC 2.7.1.153). Catalysed by phosphatidylinositol-4,5-bisphosphate 3-kinase catalytic subunit alpha/beta/delta: PIK3CA (108532960), PIK3CD (108539355), PIK3CB (108544591); phosphoinositide-3-kinase regulatory subunit alpha/beta/delta: PIK3R2, PIK3R3, PIK3R1.
  Phosphatidylinositol-3,4,5-trisphosphate => 1-Phosphatidyl-D-myo-inositol 4,5-bisphosphate. Phosphatidylinositol-3,4,5-trisphosphate + H2O <=> 1-Phosphatidyl-D-myo-inositol 4,5-bisphosphate + Orthophosphate (R04513, EC 3.1.3.67). Catalysed by phosphatidylinositol-3,4,5-trisphosphate 3-phosphatase and dual-specificity protein phosphatase PTEN: PTEN.
  1-Phosphatidyl-D-myo-inositol 4,5-bisphosphate => 1-Phosphatidyl-1D-myo-inositol 5-phosphate. 1-Phosphatidyl-D-myo-inositol 4,5-bisphosphate + H2O <=> 1-Phosphatidyl-1D-myo-inositol 5-phosphate + Orthophosphate (R08981, EC 3.1.3.78). Catalysed by phosphatidylinositol-4,5-bisphosphate 4-phosphatase: PIP4P1 (108527311), PIP4P2 (108528503).
  Phosphatidylinositol-3,4,5-trisphosphate => 1-Phosphatidyl-1D-myo-inositol 3,4-bisphosphate. Phosphatidylinositol-3,4,5-trisphosphate + H2O <=> 1-Phosphatidyl-1D-myo-inositol 3,4-bisphosphate + Orthophosphate (R09827, EC 3.1.3.36, 3.1.3.86). Catalysed by inositol polyphosphate 5-phosphatase INPP5B/F: OCRL, INPP5B; phosphatidylinositol-3,4,5-trisphosphate 5-phosphatase 1: INPP5D (108520096); phosphatidylinositol-3,4,5-trisphosphate 5-phosphatase 2: INPPL1 (108543771); inositol polyphosphate 5-phosphatase INPP5E: INPP5E; synaptojanin: SYNJ1, SYNJ2.
  1-Phosphatidyl-1D-myo-inositol 3,4-bisphosphate => 1-Phosphatidyl-1D-myo-inositol 4-phosphate. 1-Phosphatidyl-1D-myo-inositol 3,4-bisphosphate + H2O <=> 1-Phosphatidyl-1D-myo-inositol 4-phosphate + Orthophosphate (R06875, EC 3.1.3.64). Catalysed by myotubularin: MTM1.
  1-Phosphatidyl-1D-myo-inositol 4-phosphate => 1,2-Diacyl-sn-glycerol + 1D-myo-Inositol 1,4-bisphosphate. 1-Phosphatidyl-1D-myo-inositol 4-phosphate + H2O <=> 1D-myo-Inositol 1,4-bisphosphate + 1,2-Diacyl-sn-glycerol (R10952, EC 3.1.4.11). Catalysed by phosphatidylinositol phospholipase C, gamma-1: PLCG1; phosphatidylinositol phospholipase C, delta: PLCD1, PLCD4, PLCD3; phosphatidylinositol phospholipase C, beta: PLCB2, PLCB1, PLCB4, PLCB3; phosphatidylinositol phospholipase C, gamma-2: PLCG2; phosphatidylinositol phospholipase C, epsilon: PLCE1; phosphatidylinositol phospholipase C, zeta: PLCZ1.
  1-Phosphatidyl-1D-myo-inositol 4-phosphate => 1-Phosphatidyl-D-myo-inositol. 1-Phosphatidyl-1D-myo-inositol 4-phosphate + H2O <=> 1-Phosphatidyl-D-myo-inositol + Orthophosphate (R11680, EC 3.1.3.-). Catalysed by phosphatidylinositol 4-phosphatase: SACM1L (108517657); phosphatidylinositol 4-phosphatase: INPP5F (108529776).
  1-Phosphatidyl-D-myo-inositol => 1-Phosphatidyl-1D-myo-inositol 5-phosphate. ATP + 1-Phosphatidyl-D-myo-inositol <=> ADP + 1-Phosphatidyl-1D-myo-inositol 5-phosphate (R10951, EC 2.7.1.150). Catalysed by 1-phosphatidylinositol-3-phosphate 5-kinase: PIKFYVE.

Other genes on the map:
  CALM2 (108512653): calmodulin [K02183]
  CALML4 (108514692): LOW QUALITY PROTEIN: calmodulin-like protein 4 [K02183]
  ITPR3 (108516255): inositol 1,4,5-trisphosphate receptor type 3 [K04960]
  PRKCA (108517746): protein kinase C alpha type [K02677; EC 2.7.11.13]
  ITPR2 (108523739): LOW QUALITY PROTEIN: inositol 1,4,5-trisphosphate receptor type 2 [K04959]
  ITPR1 (108528737): inositol 1,4,5-trisphosphate receptor type 1 isoform X1 [K04958]
  PRKCG (108529452): protein kinase C gamma type [K19663; EC 2.7.11.13]
  CALML3 (108529886): calmodulin-like protein 3 [K02183]
  CALML5 (108529898): calmodulin-like protein 5 [K02183]
  CALM3 (108531068): calmodulin isoform X1 [K02183]
  108533995: calmodulin [K02183]
  CALM1 (108535906): calmodulin [K02183]
  CALML6 (108536001): calmodulin-like protein 6 isoform X1 [K02183]
  BPNT2 (108538385): inositol monophosphatase 3 isoform X1 [K15759; EC 3.1.3.7]
  PRKCB (108538857): protein kinase C beta type [K19662; EC 2.7.11.13]

Compounds on the reference map, across all species:
Calcium cation; myo-Inositol; CDP-diacylglycerol; Phosphatidate; 1,2-Diacyl-sn-glycerol; Inositol 1-phosphate; 1-Phosphatidyl-D-myo-inositol; Phytic acid; 1D-myo-Inositol 1,4-bisphosphate; 1D-myo-Inositol 1,3,4-trisphosphate; D-myo-Inositol 1,4,5-trisphosphate; 1D-myo-Inositol 1,3,4,5-tetrakisphosphate; 1-Phosphatidyl-1D-myo-inositol 4-phosphate; 1D-myo-Inositol 1,3,4,5,6-pentakisphosphate; myo-Inositol 4-phosphate; 1D-myo-Inositol 3-phosphate; D-myo-Inositol 1,3-bisphosphate; D-myo-Inositol 3,4-bisphosphate; 1D-myo-Inositol 1,3,4,6-tetrakisphosphate; 1-Phosphatidyl-1D-myo-inositol 3-phosphate; 1-Phosphatidyl-D-myo-inositol 4,5-bisphosphate; Phosphatidylinositol-3,4,5-trisphosphate; 1-Diphosinositol pentakisphosphate; 5-PP-InsP5; 1-Phosphatidyl-1D-myo-inositol 3,4-bisphosphate; 1D-myo-Inositol 1,4,5,6-tetrakisphosphate; 1-Phosphatidyl-1D-myo-inositol 3,5-bisphosphate; 1-Phosphatidyl-1D-myo-inositol 5-phosphate; 1D-myo-Inositol 1,5-bis(diphosphate) 2,3,4,6-tetrakisphosphate

Related pathways:
  Calcium signaling pathway; Endocytosis; PI3K-Akt signaling pathway; Focal adhesion
